# Glycolysis / Gluconeogenesis - Gottschalkiaceae bacterium SANA
KEGG pathway gbx00010
Organism: Gottschalkiaceae bacterium SANA (Prokaryotes > Bacteria > other Bacillota > unclassified Gottschalkiaceae)
Genes are placed on KEGG's reference pathway by orthology. The organism may not use every step.
Only part of this genome's gene assignments is listed here.
Class: Metabolism > Carbohydrate metabolism

[Glycolysis (Embden-Meyerhof pathway), glucose => pyruvate (module M00001, complete in this genome)]
Step 1: alpha-D-Glucose => alpha-D-Glucose 6-phosphate. Reaction R01786 or R02189 or R09085.
Step 2: alpha-D-Glucose 6-phosphate <=> D-Fructose 6-phosphate. Reaction R13199.
Step 3: D-Fructose 6-phosphate => D-Fructose 1,6-bisphosphate. ATP + D-Fructose 6-phosphate <=> ADP + D-Fructose 1,6-bisphosphate (R00756, EC 2.7.1.11). Catalysed by 6-phosphofructokinase 1: pfkA (SANA_13660).
Step 4: D-Fructose 1,6-bisphosphate <=> Glycerone phosphate + D-Glyceraldehyde 3-phosphate. Reaction R01068.
Step 5: Glycerone phosphate <=> D-Glyceraldehyde 3-phosphate. D-Glyceraldehyde 3-phosphate <=> Glycerone phosphate (R01015, EC 5.3.1.1). Catalysed by triosephosphate isomerase (TIM): SANA_14360.
Step 6: D-Glyceraldehyde 3-phosphate <=> 3-Phospho-D-glyceroyl phosphate. D-Glyceraldehyde 3-phosphate + Orthophosphate + NAD+ <=> 3-Phospho-D-glyceroyl phosphate + NADH + H+ (R01061, EC 1.2.1.12). Catalysed by glyceraldehyde 3-phosphate dehydrogenase (phosphorylating): gap (SANA_21770).
Step 7: 3-Phospho-D-glyceroyl phosphate <=> 3-Phospho-D-glycerate. Reaction R01512.
Step 8: 3-Phospho-D-glycerate <=> 2-Phospho-D-glycerate. 2-Phospho-D-glycerate <=> 3-Phospho-D-glycerate (R01518, EC 5.4.2.12). Catalysed by 2,3-bisphosphoglycerate-independent phosphoglycerate mutase: gpmI (SANA_21740).
Step 9: 2-Phospho-D-glycerate <=> Phosphoenolpyruvate. 2-Phospho-D-glycerate <=> Phosphoenolpyruvate + H2O (R00658, EC 4.2.1.11). Catalysed by enolase 1/2/3: eno (SANA_21730).
Step 10: Phosphoenolpyruvate => Pyruvate. ATP + Pyruvate <=> ADP + Phosphoenolpyruvate (R00200, EC 2.7.1.40). Catalysed by pyruvate kinase: pyk (SANA_13670).

[Pyruvate oxidation, pyruvate => acetyl-CoA (module M00307, complete in this genome)]
Step 1: Pyruvate + Thiamin diphosphate => 2-(alpha-Hydroxyethyl)thiamine diphosphate. Pyruvate + Thiamin diphosphate <=> 2-(alpha-Hydroxyethyl)thiamine diphosphate + CO2 (R00014, EC 1.2.4.1). Catalysed by pyruvate dehydrogenase E1 component subunit alpha: pdhA (SANA_06160).
Step 2: 2-(alpha-Hydroxyethyl)thiamine diphosphate + Enzyme N6-(lipoyl)lysine <=> [Dihydrolipoyllysine-residue acetyltransferase] S-acetyldihydrolipoyllysine + Thiamin diphosphate (R03270, EC 1.2.4.1). Catalysed by pyruvate dehydrogenase E1 component subunit alpha: pdhA.
Step 3: [Dihydrolipoyllysine-residue acetyltransferase] S-acetyldihydrolipoyllysine <=> Acetyl-CoA + Enzyme N6-(dihydrolipoyl)lysine. Acetyl-CoA + Enzyme N6-(dihydrolipoyl)lysine <=> CoA + [Dihydrolipoyllysine-residue acetyltransferase] S-acetyldihydrolipoyllysine (R02569, EC 2.3.1.12). Catalysed by pyruvate dehydrogenase E2 component (dihydrolipoyllysine-residue acetyltransferase): SANA_06140.
- Alternative to steps 1-3: Pyruvate => Acetyl-CoA. Pyruvate + CoA + NAD+ <=> Acetyl-CoA + CO2 + NADH + H+ (R00209, EC 1.2.1.104). Catalysed by pyruvate dehydrogenase E1 component subunit alpha: pdhA; dihydrolipoyl dehydrogenase: lpdA_1 (SANA_03240), lpdA_2 (SANA_06130), lpdA_3 (SANA_10410), lpdA_4 (SANA_32140); pyruvate dehydrogenase E2 component (dihydrolipoyllysine-residue acetyltransferase): SANA_06140. Alternatively: 2 Reduced ferredoxin + Acetyl-CoA + CO2 + 2 H+ <=> 2 Oxidized ferredoxin + Pyruvate + CoA (R01196, EC 1.2.7.1). Catalysed by pyruvate-ferredoxin/flavodoxin oxidoreductase: nifJ (SANA_13560). Alternatively: Pyruvate + CoA + Oxidized flavodoxin <=> Acetyl-CoA + CO2 + Reduced flavodoxin (R10866, EC 1.2.8.1). Catalysed by pyruvate-ferredoxin/flavodoxin oxidoreductase: nifJ.
Step 4: Enzyme N6-(dihydrolipoyl)lysine <=> Enzyme N6-(lipoyl)lysine. Enzyme N6-(dihydrolipoyl)lysine + NAD+ <=> Enzyme N6-(lipoyl)lysine + NADH + H+ (R07618, EC 1.8.1.4). Catalysed by dihydrolipoyl dehydrogenase: lpdA_1, lpdA_2, lpdA_3, lpdA_4.

[Further reactions]
- Pyruvate <=> Phosphoenolpyruvate. ATP + Pyruvate + Orthophosphate <=> AMP + Phosphoenolpyruvate + Diphosphate (R00206, EC 2.7.9.1). Catalysed by pyruvate, orthophosphate dikinase: ppdK (SANA_18900).
- Ethanol <=> Acetaldehyde. Ethanol + NAD+ <=> Acetaldehyde + NADH + H+ (R00754, EC 1.1.1.1). Catalysed by alcohol dehydrogenase: SANA_07020; acetaldehyde dehydrogenase / alcohol dehydrogenase: adhE (SANA_25870).
- D-Glucose 1-phosphate <=> alpha-D-Glucose 6-phosphate (R00959, EC 5.4.2.2). Catalysed by phosphoglucomutase: SANA_11430.

[Modules complete in this genome]
- Glycolysis, core module involving three-carbon compounds (M00002)
- Gluconeogenesis, oxaloacetate => fructose-6P (M00003)
- Glycolysis (Embden-Meyerhof pathway), glucose => pyruvate (M00001)
- Pyruvate oxidation, pyruvate => acetyl-CoA (M00307)
